One subsystem of AGORA2 Klebsiella variicola KV321 ZB100000, a genome-scale metabolic model of Klebsiella variicola KV321 ZB100000, version 2.01: 6 reactions and 8 genes.
Reactions are grouped by the subsystem they have in other AGORA2 strains.

- H+ + Oxaloacetate → CO2 + Pyruvate in the cytoplasm. Oxaloacetate Decarboxylase (EC 1.1.1.38, 1.1.1.40, 4.1.1.-, 4.1.1.3), encoded by A4A81_RS22305 or A4A81_RS22310 or A4A81_RS22315.
- ATP + H+ + Propionate → Propinol adenylate + Diphosphate in the cytoplasm. Propanoate:CoA ligase (AMP-forming) irreversible, encoded by A4A81_RS11865.
- Propinol adenylate + CoA ⇌ AMP + H+ + Propanoyl-CoA in the cytoplasm. Propinol Adenylate:Coa Ligase (AMP-Forming) Ec:6.2.1.17 Ec:6.2.1.1, encoded by A4A81_RS11865.
- ATP + D-glycerate → 3-Phospho-D-glycerate + ADP + H+ in the cytoplasm. ATP:(R)-Glycerate 3-Phosphotransferase Ec:2.7.1.31, encoded by A4A81_RS16690 or A4A81_RS04855.
- Isocitrate + NADP+ ⇌ oxalatosuccinate(3-) + H+ + NADPH in the cytoplasm. Isocitrate:NADP+ Oxidoreductase (Decarboxylating) Ec:1.1.1.42, encoded by A4A81_RS27570 or A4A81_RS07450.
- oxalatosuccinate(3-) + H+ → 2-Oxoglutarate + CO2 in the cytoplasm. Oxalosuccinate:NADP+ Oxidoreductase (Decarboxylating) Ec:1.1.1.42, encoded by A4A81_RS07450 or A4A81_RS27570.

Genes: A4A81_RS22305, A4A81_RS22310, A4A81_RS22315, A4A81_RS07450, A4A81_RS27570, A4A81_RS11865, A4A81_RS16690, A4A81_RS04855

Subsystem: Unassigned